Organism: Chryseobacterium populi. Proteins placed by automatic annotation (unreviewed entries).

Sub-pathway: adenosylcobalamin from cob(II)yrinate a,c-diamide
Step 2 of 7: corrinoid adenosyltransferase (EC 2.5.1.17). Genes: PMI13_00842 (J2TA08)
  2 cob(II)yrinate a,c diamide + reduced [electron-transfer flavoprotein] + 2 ATP = 2 adenosylcob(III)yrinate a,c-diamide + 2 triphosphate + oxidized [electron-transfer flavoprotein] + 3 H(+) [RHEA:11528]
  2 cob(II)alamin + reduced [electron-transfer flavoprotein] + 2 ATP = 2 adenosylcob(III)alamin + 2 triphosphate + oxidized [electron-transfer flavoprotein] + 3 H(+) [RHEA:28671]

Pathway: adenosylcobalamin biosynthesis (cofactor biosynthesis) in Chryseobacterium populi.
